Organism: Capsicum annuum
Source: MapMan bin assignment (PLAZA 5.0)

Lactoyl-glutathione lyase (4):
CAN.G1014.2, CAN.G1774.2, CAN.G335.2, CAN.G546.14

Hydroxy-acyl-glutathione hydrolase (2):
CAN.G540.7, CAN.G17.20

Glutathione-independent glyoxalase (1):
CAN.G809.97

D-lactate dehydrogenase (1):
CAN.G409.3

MapMan bin: Cellular respiration > glycolysis > methylglyoxal degradation
Identifier: 2.1.2
Parent bin: Cellular respiration > glycolysis
Child terms with annotated genes: Cellular respiration > glycolysis > methylglyoxal degradation > lactoyl-glutathione lyase (GLX1) (4); Cellular respiration > glycolysis > methylglyoxal degradation > hydroxy-acyl-glutathione hydrolase (GLX2) (2); Cellular respiration > glycolysis > methylglyoxal degradation > glutathione-independent glyoxalase (GLY-III) (1); Cellular respiration > glycolysis > methylglyoxal degradation > D-lactate dehydrogenase (1)
